Chromatin organisation > chromatin structure > DNA bridging > linker histone (H1)
Oryza sativa Japonica Group, MapMan bin assignment (MapMan store resource 541)

Identifier: 12.1.2.1
Parent bin: Chromatin organisation > chromatin structure > DNA bridging

Genes assigned to this bin (3):
- LOC4335314 (histone H1)
- LOC4340005 (histone H1)
- LOC4342583 (histone H1)
